Anaplerotic Reactions in Segniliparus rotundus DSM 44985
Subsystem of EMBL GEMs Segniliparus rotundus DSM 44985, a genome-scale metabolic model of Segniliparus rotundus DSM 44985. It holds 6 reactions and 6 genes.
The model file names no subsystems; reactions are grouped by the subsystem or pathway that their identifiers have in BiGG, VMH, KEGG or MetaCyc, so a group may be only a fragment of its pathway.

- Isocitrate -> Glyoxylate + Succinate in the cytosol. Isocitrate lyase (EC 4.1.3.1), encoded by WP_041407877.1.
- Acetyl-CoA + Glyoxylate + H2O -> Coenzyme A + H+ + L-Malate in the cytosol. Malate synthase (EC 2.3.3.9), encoded by WP_013138700.1.
- H2O + Diphosphate -> H+ + 2 Phosphate in the cytosol. Inorganic diphosphatase (EC 3.6.1.1), encoded by WP_013137339.1 or WP_049773420.1.
- H2O + Inorganic triphosphate -> H+ + Phosphate + Diphosphate in the cytosol. Inorganic triphosphatase (EC 3.6.1.25), encoded by WP_049773420.1.
- CO2 + H2O + Phosphoenolpyruvate -> H+ + Oxaloacetate + Phosphate in the cytosol. Phosphoenolpyruvate carboxylase (EC 4.1.1.31), encoded by WP_013137559.1.
- ATP + Oxaloacetate -> ADP + CO2 + Phosphoenolpyruvate in the cytosol. Phosphoenolpyruvate carboxykinase (EC 4.1.1.49), encoded by WP_041408104.1.